Riboflavin metabolism - Candidatus Electrothrix scaldis
KEGG pathway esd00740
Organism: Candidatus Electrothrix scaldis (Prokaryotes > Bacteria > Thermodesulfobacteriota > Electrothrix)
Derived from the reference map by orthology, which does not show that the pathway is active here.
Class: Metabolism > Metabolism of cofactors and vitamins

Riboflavin biosynthesis, plants and bacteria, GTP => riboflavin/FMN/FAD (module M00125, partly present):
1) GTP => 2,5-Diamino-6-(5-phospho-D-ribosylamino)pyrimidin-4(3H)-one. GTP + 4 H2O <=> Formate + 2,5-Diamino-6-(5-phospho-D-ribosylamino)pyrimidin-4(3H)-one + 2 Orthophosphate (R00425, EC 3.5.4.25). Catalysed by 3,4-dihydroxy 2-butanone 4-phosphate synthase / GTP cyclohydrolase II: SD837_03395.
2) 2,5-Diamino-6-(5-phospho-D-ribosylamino)pyrimidin-4(3H)-one => 5-Amino-6-(5'-phosphoribosylamino)uracil. 2,5-Diamino-6-(5-phospho-D-ribosylamino)pyrimidin-4(3H)-one + H2O <=> 5-Amino-6-(5'-phosphoribosylamino)uracil + Ammonia (R03459, EC 3.5.4.26). Catalysed by diaminohydroxyphosphoribosylaminopyrimidine deaminase / 5-amino-6-(5-phosphoribosylamino)uracil reductase: ribD (SD837_03725).
3) 5-Amino-6-(5'-phosphoribosylamino)uracil => 5-Amino-6-(5'-phospho-D-ribitylamino)uracil. 5-Amino-6-(5'-phospho-D-ribitylamino)uracil + NADP+ <=> 5-Amino-6-(5'-phosphoribosylamino)uracil + NADPH + H+ (R03458, EC 1.1.1.193). Catalysed by diaminohydroxyphosphoribosylaminopyrimidine deaminase / 5-amino-6-(5-phosphoribosylamino)uracil reductase: ribD.
4) 5-Amino-6-(5'-phospho-D-ribitylamino)uracil => 5-Amino-6-(1-D-ribitylamino)uracil. Reaction R07280. No gene is listed for this step.
5) New starting compound: D-Ribulose 5-phosphate => L-3,4-Dihydroxybutan-2-one 4-phosphate. D-Ribulose 5-phosphate <=> L-3,4-Dihydroxybutan-2-one 4-phosphate + Formate (R07281, EC 4.1.99.12). Catalysed by 3,4-dihydroxy 2-butanone 4-phosphate synthase / GTP cyclohydrolase II: SD837_03395.
6) 5-Amino-6-(1-D-ribitylamino)uracil + L-3,4-Dihydroxybutan-2-one 4-phosphate => 6,7-Dimethyl-8-(D-ribityl)lumazine. 5-Amino-6-(1-D-ribitylamino)uracil + L-3,4-Dihydroxybutan-2-one 4-phosphate <=> 6,7-Dimethyl-8-(D-ribityl)lumazine + 2 H2O + Orthophosphate (R04457, EC 2.5.1.78). Catalysed by 6,7-dimethyl-8-ribityllumazine synthase: ribE (SD837_03270).
7) 6,7-Dimethyl-8-(D-ribityl)lumazine => Riboflavin. 2 6,7-Dimethyl-8-(D-ribityl)lumazine <=> Riboflavin + 5-Amino-6-(1-D-ribitylamino)uracil (R00066, EC 2.5.1.9). Catalysed by riboflavin synthase: SD837_03390.
8) Riboflavin => FMN. ATP + Riboflavin <=> ADP + FMN (R00549, EC 2.7.1.26). Catalysed by riboflavin kinase / FMN adenylyltransferase: SD837_00865.
9) FMN => FAD. ATP + FMN <=> Diphosphate + FAD (R00161, EC 2.7.7.2). Catalysed by riboflavin kinase / FMN adenylyltransferase: SD837_00865.

Further reactions:
- Dimethylallyl phosphate + Reduced FMN => Prenylated FMNH2. Dimethylallyl phosphate + Reduced FMN <=> Prenylated FMNH2 + Orthophosphate (R11225, EC 2.5.1.129). Catalysed by flavin prenyltransferase: SD837_09370.
